MapMan bin: Cytoskeleton organisation > microfilament network > actin polymerisation > villin actin-crosslinking factor
Species: Manihot esculenta
Database: MapMan bin assignment (MapMan store resource 540)
Identifier: 20.2.2.5
Parent bin: Cytoskeleton organisation > microfilament network > actin polymerisation

Genes assigned to this bin (5):
manes.06g021400, LOC110621927, LOC110620757, manes.14g159100, LOC110608991
